Protein biosynthesis > ribosome biogenesis > large ribosomal subunit (LSU) > LSU proteome > component RPL36
Saccharum spontaneum, MapMan bin assignment (PLAZA 5.0)

Identifier: 17.1.2.1.37
Parent bin: Protein biosynthesis > ribosome biogenesis > large ribosomal subunit (LSU) > LSU proteome

Genes assigned to this bin (7):
Sspon.07G0006280-3C Sspon.07G0006280-4D Sspon.07G0006280-2B Sspon.03G0003040-2D Sspon.07G0006280-1A Sspon.03G0003040-1A Sspon.01G0031330-2B
